Protein biosynthesis > ribosome biogenesis > small ribosomal subunit (SSU) > SSU processome > pre-40S ribosomal subunit nuclear assembly > assembly factor (RRP5)
Oryza alta, MapMan bin assignment (PLAZA 5.0)

Identifier: 17.1.3.2.1.9
Parent bin: Protein biosynthesis > ribosome biogenesis > small ribosomal subunit (SSU) > SSU processome > pre-40S ribosomal subunit nuclear assembly

Genes assigned to this bin (2):
- GWHGAZTO090180
- GWHGAZTO042476
